Acetyl-CoA biosynthesis in Gardnerella greenwoodii

Class: Metabolic intermediate biosynthesis. Proteins placed by automatic annotation (unreviewed entries).

Sub-pathway: acetyl-CoA from acetate
Step 1 of 2: acetate kinase (EC 2.7.2.1). Genes: ackA (CJ216_02675, A0A2N6RZM4)
  acetate + ATP = acetyl phosphate + ADP [RHEA:11352]
